25-hydroxycholesterol 7-alpha-hydroxylase (Prostacyclin synthase, PTGIS, UniProt Q28841)

Organism: Bos taurus
EC: 5.3.99.4

Reactions catalysed:
25-Hydroxycholesterol + NADPH + Oxygen => 7-a,25-Dihydroxycholesterol + NADP + Water
Cholesterol + 3 NADPH + 3 Oxygen => 27-Hydroxycholesterol + 3 NADP + 4 Water
27-Hydroxycholesterol + NADPH + Oxygen => 7-a,27-Dihydroxycholesterol + NADP + Water
3 β-Hydroxy-5-cholestenoate + NADPH + Oxygen => 3β,7α-Dihydroxy-5-cholestenoate + NADP + Water

Function:
Catalyzes the isomerization of prostaglandin H2 to prostacyclin (= prostaglandin I2).